Clusters of the STRING functional association network
Organism: Corchorus capsularis

Mixed, incl. Protein JINGUBANG-like, and TGF-beta receptor signaling activates SMADs: CCACVL1_27940, CCACVL1_25835, CCACVL1_23154, CCACVL1_19978, CCACVL1_15694, CCACVL1_13383, CCACVL1_12719, CCACVL1_12694, CCACVL1_07347, CCACVL1_00577
TGF-beta receptor signaling activates SMADs, and Transcriptional corepressor LEUNIG-like: CCACVL1_27940, CCACVL1_25835, CCACVL1_15694, CCACVL1_13383, CCACVL1_12694
Cytosolic large ribosomal subunit: CCACVL1_26003, CCACVL1_23243, CCACVL1_22804, CCACVL1_22682, CCACVL1_22424, CCACVL1_22233, CCACVL1_20584, CCACVL1_15847, CCACVL1_14727, CCACVL1_12024, CCACVL1_11607, CCACVL1_10903, CCACVL1_09861, CCACVL1_09214, CCACVL1_06996, CCACVL1_00773, CCACVL1_04685, CCACVL1_02601, CCACVL1_01641
Regulation of wax biosynthetic process, and ATP-dependent RNA helicase Ski2/MTR4, C-terminal: CCACVL1_25859, CCACVL1_20681, CCACVL1_14971, CCACVL1_06714, CCACVL1_02784
Mixed, incl. WD repeat-containing protein 86-like, and Transcriptional corepressor LEUNIG-like: CCACVL1_26600, CCACVL1_23484, CCACVL1_23363, CCACVL1_14288, CCACVL1_09884, CCACVL1_06656, CCACVL1_02151
Cytosolic large ribosomal subunit: CCACVL1_23243, CCACVL1_22804, CCACVL1_22682, CCACVL1_22233, CCACVL1_20584, CCACVL1_15847, CCACVL1_14727, CCACVL1_11607, CCACVL1_10903, CCACVL1_09861, CCACVL1_09214, CCACVL1_00773, CCACVL1_04685, CCACVL1_01641
Mixed, incl. Structural constituent of chromatin, and Set1C/COMPASS complex: CCACVL1_30986, CCACVL1_29326, CCACVL1_27151, CCACVL1_27084, CCACVL1_05973, CCACVL1_26725, CCACVL1_26261, CCACVL1_26247, CCACVL1_26013, CCACVL1_25993, CCACVL1_25743, CCACVL1_25545, CCACVL1_25482, CCACVL1_25481, CCACVL1_24578, CCACVL1_13737, CCACVL1_23370, CCACVL1_22863, CCACVL1_22731, CCACVL1_21878, CCACVL1_21277, CCACVL1_21278, CCACVL1_19479, CCACVL1_20631, CCACVL1_20592, CCACVL1_20370, CCACVL1_20367, CCACVL1_20375, CCACVL1_19892, CCACVL1_17038, CCACVL1_17039, CCACVL1_16791, CCACVL1_16336, CCACVL1_16036, CCACVL1_15495, CCACVL1_14797, CCACVL1_14571, CCACVL1_14412, CCACVL1_13883, CCACVL1_13812, CCACVL1_13170, CCACVL1_12205, CCACVL1_12246, CCACVL1_12167, CCACVL1_11890, CCACVL1_11011, CCACVL1_10833, CCACVL1_09512, CCACVL1_09095, CCACVL1_08420, CCACVL1_08160, CCACVL1_04239, CCACVL1_04240, CCACVL1_03386, CCACVL1_02094, CCACVL1_01837, CCACVL1_01638
Mixed, incl. Structural constituent of chromatin, and At5g08430-like: CCACVL1_30986, CCACVL1_29326, CCACVL1_27151, CCACVL1_27084, CCACVL1_05973, CCACVL1_26725, CCACVL1_26261, CCACVL1_26247, CCACVL1_26013, CCACVL1_25993, CCACVL1_25743, CCACVL1_25545, CCACVL1_24578, CCACVL1_13737, CCACVL1_22863, CCACVL1_22731, CCACVL1_21878, CCACVL1_21277, CCACVL1_21278, CCACVL1_19479, CCACVL1_20631, CCACVL1_20592, CCACVL1_20370, CCACVL1_20367, CCACVL1_20375, CCACVL1_19892, CCACVL1_17038, CCACVL1_17039, CCACVL1_16791, CCACVL1_16336, CCACVL1_16036, CCACVL1_15495, CCACVL1_14797, CCACVL1_14571, CCACVL1_14412, CCACVL1_13883, CCACVL1_13812, CCACVL1_13170, CCACVL1_12205, CCACVL1_12246, CCACVL1_11890, CCACVL1_11011, CCACVL1_10833, CCACVL1_09512, CCACVL1_09095, CCACVL1_08160, CCACVL1_04239, CCACVL1_04240, CCACVL1_03386, CCACVL1_02094, CCACVL1_01837, CCACVL1_01638
Mixed, incl. Structural constituent of chromatin, and At5g08430-like: CCACVL1_29326, CCACVL1_27084, CCACVL1_05973, CCACVL1_26247, CCACVL1_26013, CCACVL1_25545, CCACVL1_24578, CCACVL1_13737, CCACVL1_22863, CCACVL1_21878, CCACVL1_21277, CCACVL1_21278, CCACVL1_20370, CCACVL1_20375, CCACVL1_19892, CCACVL1_17038, CCACVL1_17039, CCACVL1_16791, CCACVL1_16336, CCACVL1_16036, CCACVL1_15495, CCACVL1_14797, CCACVL1_14571, CCACVL1_14412, CCACVL1_13883, CCACVL1_13812, CCACVL1_13170, CCACVL1_12205, CCACVL1_12246, CCACVL1_11890, CCACVL1_11011, CCACVL1_10833, CCACVL1_09512, CCACVL1_09095, CCACVL1_08160, CCACVL1_04239, CCACVL1_04240, CCACVL1_02094, CCACVL1_01638
Structural constituent of chromatin, and At5g08430-like: CCACVL1_27084, CCACVL1_26247, CCACVL1_26013, CCACVL1_25545, CCACVL1_13737, CCACVL1_22863, CCACVL1_21878, CCACVL1_21277, CCACVL1_21278, CCACVL1_20370, CCACVL1_20375, CCACVL1_19892, CCACVL1_17038, CCACVL1_17039, CCACVL1_16336, CCACVL1_16036, CCACVL1_15495, CCACVL1_14797, CCACVL1_14412, CCACVL1_13883, CCACVL1_13812, CCACVL1_13170, CCACVL1_12246, CCACVL1_11011, CCACVL1_10833, CCACVL1_09512, CCACVL1_04239, CCACVL1_04240, CCACVL1_02094, CCACVL1_01638
Structural constituent of chromatin, and At5g08430-like: CCACVL1_26247, CCACVL1_26013, CCACVL1_25545, CCACVL1_13737, CCACVL1_22863, CCACVL1_21277, CCACVL1_21278, CCACVL1_20375, CCACVL1_19892, CCACVL1_16336, CCACVL1_15495, CCACVL1_14412, CCACVL1_13883, CCACVL1_13812, CCACVL1_11011, CCACVL1_10833, CCACVL1_04239, CCACVL1_04240, CCACVL1_01638
Mixed, incl. Histone H2A/H2B/H3, and Snf2, ATP coupling domain: CCACVL1_26247, CCACVL1_26013, CCACVL1_25545, CCACVL1_13737, CCACVL1_22863, CCACVL1_20375, CCACVL1_19892, CCACVL1_14412, CCACVL1_13883, CCACVL1_13812, CCACVL1_04239
Mixed, incl. Histone H3, and Snf2, ATP coupling domain: CCACVL1_26247, CCACVL1_20375, CCACVL1_14412, CCACVL1_13883, CCACVL1_13812
Mixed, incl. Ribosomal protein L10e, and 60S acidic ribosomal protein P0: CCACVL1_22682, CCACVL1_11607, CCACVL1_10903, CCACVL1_00773, CCACVL1_01641
Mixed, incl. Histone acetyltransferase Rtt109/CBP, and SPRY domain: CCACVL1_27084, CCACVL1_16036, CCACVL1_13170, CCACVL1_12246, CCACVL1_02094
Mixed, incl. Histone H3/CENP-A, and SETD2/Set2, SET domain: CCACVL1_29326, CCACVL1_05973, CCACVL1_16791, CCACVL1_14571, CCACVL1_11890, CCACVL1_08160
Mixed, incl. DNA replication-dependent chromatin assembly, and CAF-1 complex: CCACVL1_30986, CCACVL1_27151, CCACVL1_26725, CCACVL1_26261, CCACVL1_25993, CCACVL1_25743, CCACVL1_19479, CCACVL1_20631, CCACVL1_20592, CCACVL1_01837
Mixed, incl. Chromatin remodeling at centromere, and H4 histone acetyltransferase activity: CCACVL1_26725, CCACVL1_26261, CCACVL1_19479, CCACVL1_20631, CCACVL1_20592
SET (Su(var)3-9, Enhancer-of-zeste, Trithorax) domain, and Transcriptional Regulation by E2F6: CCACVL1_30992, CCACVL1_29087, CCACVL1_28565, CCACVL1_26403, CCACVL1_24757, CCACVL1_24326, CCACVL1_22641, CCACVL1_22126, CCACVL1_21759, CCACVL1_20706, CCACVL1_17954, CCACVL1_15704, CCACVL1_14414, CCACVL1_12901, CCACVL1_11534, CCACVL1_11262, CCACVL1_10108, CCACVL1_09545, CCACVL1_06466, CCACVL1_05791, CCACVL1_04761, CCACVL1_04674, CCACVL1_04270, CCACVL1_04275, CCACVL1_04268, CCACVL1_02700, CCACVL1_02460, CCACVL1_02247, CCACVL1_00035
SET (Su(var)3-9, Enhancer-of-zeste, Trithorax) domain: CCACVL1_30992, CCACVL1_28565, CCACVL1_24326, CCACVL1_22126, CCACVL1_09545, CCACVL1_06466, CCACVL1_04674, CCACVL1_04275, CCACVL1_04268, CCACVL1_02700, CCACVL1_02247, CCACVL1_00035
Mixed, incl. N-terminal to some SET domains, and Positive regulation of histone H3-K4 methylation: CCACVL1_28565, CCACVL1_24326, CCACVL1_09545, CCACVL1_02700, CCACVL1_02247
Transcriptional Regulation by E2F6, and Histone methyltransferase activity (H3-K27 specific): CCACVL1_26403, CCACVL1_24757, CCACVL1_22641, CCACVL1_20706, CCACVL1_17954, CCACVL1_15704, CCACVL1_14414, CCACVL1_12901, CCACVL1_11262, CCACVL1_05791, CCACVL1_04761, CCACVL1_02460
Mixed, incl. Polycomb protein, VEFS-Box, and Histone methyltransferase activity (H3-K27 specific): CCACVL1_26403, CCACVL1_24757, CCACVL1_17954, CCACVL1_12901, CCACVL1_11262, CCACVL1_05791, CCACVL1_04761
Mixed, incl. Ribosomal_L19e, and Ribosomal protein L31e: CCACVL1_23243, CCACVL1_22804, CCACVL1_22233, CCACVL1_20584, CCACVL1_14727
Mixed, incl. AWS domain, and ORMDL family: CCACVL1_26970, CCACVL1_26002, CCACVL1_21036, CCACVL1_18287, CCACVL1_13379, CCACVL1_13179, CCACVL1_12443, CCACVL1_11487, CCACVL1_08675, CCACVL1_04160, CCACVL1_02897
Associated with SET domains, and Histone H3-K36 methylation: CCACVL1_26970, CCACVL1_26002, CCACVL1_21036, CCACVL1_13179, CCACVL1_12443
NAP-like superfamily, and Histone H2A, C-terminal domain: CCACVL1_31037, CCACVL1_25242, CCACVL1_22694, CCACVL1_20644, CCACVL1_20374, CCACVL1_19461, CCACVL1_18658, CCACVL1_16170, CCACVL1_15510, CCACVL1_12916, CCACVL1_12695, CCACVL1_09165
Mixed, incl. NAP-like superfamily, and Importin-beta N-terminal domain: CCACVL1_31037, CCACVL1_25242, CCACVL1_20374, CCACVL1_18658, CCACVL1_16170, CCACVL1_15510, CCACVL1_12695
Negative regulation of DNA methylation, and SAD/SRA domain: CCACVL1_27942, CCACVL1_23197, CCACVL1_16190, CCACVL1_06562, CCACVL1_05802, CCACVL1_05360
Mixed, incl. Histone deacetylation, and HDACs deacetylate histones: CCACVL1_29884, CCACVL1_29198, CCACVL1_28845, CCACVL1_28807, CCACVL1_27105, CCACVL1_26457, CCACVL1_26442, CCACVL1_25861, CCACVL1_25862, CCACVL1_25860, CCACVL1_25706, CCACVL1_25331, CCACVL1_23395, CCACVL1_23037, CCACVL1_22803, CCACVL1_20917, CCACVL1_20384, CCACVL1_18157, CCACVL1_17926, CCACVL1_17802, CCACVL1_17071, CCACVL1_17051, CCACVL1_16651, CCACVL1_16617, CCACVL1_16384, CCACVL1_15003, CCACVL1_14071, CCACVL1_12010, CCACVL1_11138, CCACVL1_10526, CCACVL1_09132, CCACVL1_09014, CCACVL1_06940, CCACVL1_06676, CCACVL1_06027, CCACVL1_05640, CCACVL1_04808, CCACVL1_01684, CCACVL1_01104
Histone deacetylation, and HDACs deacetylate histones: CCACVL1_29198, CCACVL1_28845, CCACVL1_28807, CCACVL1_26457, CCACVL1_26442, CCACVL1_25861, CCACVL1_25862, CCACVL1_25860, CCACVL1_25706, CCACVL1_25331, CCACVL1_23395, CCACVL1_23037, CCACVL1_20917, CCACVL1_20384, CCACVL1_18157, CCACVL1_17926, CCACVL1_17802, CCACVL1_17071, CCACVL1_17051, CCACVL1_16651, CCACVL1_16384, CCACVL1_15003, CCACVL1_14071, CCACVL1_12010, CCACVL1_11138, CCACVL1_09132, CCACVL1_06940, CCACVL1_06676, CCACVL1_06027, CCACVL1_05640, CCACVL1_04808, CCACVL1_01684, CCACVL1_01104
Mixed, incl. Histone deacetylation, and HDACs deacetylate histones: CCACVL1_29198, CCACVL1_28807, CCACVL1_26442, CCACVL1_25862, CCACVL1_25706, CCACVL1_25331, CCACVL1_23395, CCACVL1_23037, CCACVL1_20384, CCACVL1_17926, CCACVL1_17802, CCACVL1_17071, CCACVL1_17051, CCACVL1_16651, CCACVL1_16384, CCACVL1_15003, CCACVL1_14071, CCACVL1_12010, CCACVL1_11138, CCACVL1_09132, CCACVL1_06940, CCACVL1_06676, CCACVL1_06027, CCACVL1_05640, CCACVL1_04808, CCACVL1_01684, CCACVL1_01104
Mixed, incl. Histone deacetylase family, and HDACs deacetylate histones: CCACVL1_29198, CCACVL1_28807, CCACVL1_26442, CCACVL1_25862, CCACVL1_25706, CCACVL1_25331, CCACVL1_23395, CCACVL1_23037, CCACVL1_20384, CCACVL1_17926, CCACVL1_17802, CCACVL1_17051, CCACVL1_16651, CCACVL1_16384, CCACVL1_15003, CCACVL1_11138, CCACVL1_09132, CCACVL1_06940, CCACVL1_06676, CCACVL1_05640, CCACVL1_01684, CCACVL1_01104
HDACs deacetylate histones, and Histone deacetylase: CCACVL1_29198, CCACVL1_28807, CCACVL1_25706, CCACVL1_25331, CCACVL1_23395, CCACVL1_23037, CCACVL1_17926, CCACVL1_17802, CCACVL1_16651, CCACVL1_16384, CCACVL1_15003, CCACVL1_11138, CCACVL1_09132, CCACVL1_06676
HDACs deacetylate histones, and Histone deacetylase: CCACVL1_28807, CCACVL1_23037, CCACVL1_17802, CCACVL1_15003, CCACVL1_06676
Mixed, incl. Domain of unknown function DUF1087, and Histone deacetylase: CCACVL1_29198, CCACVL1_17926, CCACVL1_16651, CCACVL1_16384, CCACVL1_09132
Histone deacetylase interacting domain, and MRG domain: CCACVL1_17071, CCACVL1_14071, CCACVL1_12010, CCACVL1_06027, CCACVL1_04808
Histone deacetylation: CCACVL1_28845, CCACVL1_26457, CCACVL1_25861, CCACVL1_25860, CCACVL1_20917, CCACVL1_18157
Mixed, incl. Swr1 complex, and NuA4 histone acetyltransferase complex: CCACVL1_30579, CCACVL1_28644, CCACVL1_27941, CCACVL1_27559, CCACVL1_27542, CCACVL1_26546, CCACVL1_26441, CCACVL1_26047, CCACVL1_26034, CCACVL1_26046, CCACVL1_22201, CCACVL1_22088, CCACVL1_18257, CCACVL1_18256, CCACVL1_17942, CCACVL1_17570, CCACVL1_16738, CCACVL1_14439, CCACVL1_11669, CCACVL1_11448, CCACVL1_08241, CCACVL1_07012, CCACVL1_03911, CCACVL1_03865
Cytosolic small ribosomal subunit, and Cse1: CCACVL1_28653, CCACVL1_27601, CCACVL1_27259, CCACVL1_27225, CCACVL1_26729, CCACVL1_25932, CCACVL1_23661, CCACVL1_23268, CCACVL1_22919, CCACVL1_19341, CCACVL1_16815, CCACVL1_15695, CCACVL1_12358, CCACVL1_11269, CCACVL1_10733, CCACVL1_09957, CCACVL1_09348, CCACVL1_08838, CCACVL1_07028, CCACVL1_03477, CCACVL1_00968
